EMBL GEMs Spiribacter curvatus UAH SP71: Histidine metabolism
Organism: Spiribacter curvatus UAH SP71
10 reactions and 12 genes.
The model file names no subsystems; reactions are grouped by the subsystem or pathway that their identifiers have in BiGG, VMH, KEGG or MetaCyc, so a group may be only a fragment of its pathway.

1. Phosphoribosylpyrophosphate synthetase, EC 2.7.6.1
   ATP + Alpha-D-Ribose 5-phosphate <-> AMP + H+ + 5-Phospho-alpha-D-ribose 1-diphosphate  (cytosol)
   Genes: WP_041381817.1

2. ATP phosphoribosyltransferase, EC 2.4.2.17
   ATP + 5-Phospho-alpha-D-ribose 1-diphosphate -> Diphosphate + 1-(5-Phosphoribosyl)-ATP  (cytosol)
   Genes: WP_023367742.1

3. Phosphoribosyl-ATP pyrophosphatase, EC 3.6.1.31
   H2O + 1-(5-Phosphoribosyl)-ATP -> H+ + Diphosphate + 1-(5-Phosphoribosyl)-AMP  (cytosol)
   Genes: WP_041381522.1

4. Phosphoribosyl-AMP cyclohydrolase, EC 3.5.4.19
   H2O + 1-(5-Phosphoribosyl)-AMP -> 1-(5-Phosphoribosyl)-5-[(5-phosphoribosylamino)methylideneamino]imidazole-4-carboxamide  (cytosol)
   Genes: WP_023364869.1

5. 1-(5-phosphoribosyl)-5-[(5-phosphoribosylamino)methylideneamino)imidazole-4-carboxamide isomerase, EC 5.3.1.16
   1-(5-Phosphoribosyl)-5-[(5-phosphoribosylamino)methylideneamino]imidazole-4-carboxamide <-> 5-[(5-phospho-1-deoxyribulos-1-ylamino)methylideneamino]-1-(5-phosphoribosyl)imidazole-4-carboxamide  (cytosol)
   Genes: WP_023364865.1

6. Imidazole-glycerol-3-phosphate synthase, EC 4.1.3.-
   L-Glutamine + 5-[(5-phospho-1-deoxyribulos-1-ylamino)methylideneamino]-1-(5-phosphoribosyl)imidazole-4-carboxamide -> 5-Amino-1-(5-Phospho-D-ribosyl)imidazole-4-carboxamide + D-erythro-1-(Imidazol-4-yl)glycerol 3-phosphate + L-Glutamate + H+  (cytosol)
   Genes: WP_023364863.1 and WP_023364867.1

7. Imidazoleglycerol-phosphate dehydratase, EC 4.2.1.19
   D-erythro-1-(Imidazol-4-yl)glycerol 3-phosphate -> H2O + 3-(Imidazol-4-yl)-2-oxopropyl phosphate  (cytosol)
   Genes: WP_023364861.1

8. Histidinol-phosphate transaminase, EC 2.6.1.9
   L-Glutamate + 3-(Imidazol-4-yl)-2-oxopropyl phosphate -> 2-Oxoglutarate + L-Histidinol phosphate  (cytosol)
   Genes: WP_023367259.1

9. Histidinol-phosphatase, EC 3.1.3.15
   H2O + L-Histidinol phosphate -> L-Histidinol + Phosphate  (cytosol)
   Genes: WP_023364747.1

10. Histidinol dehydrogenase, EC 1.1.1.23
   H2O + L-Histidinol + 2 NAD+ -> 3 H+ + L-Histidine + 2 NADH  (cytosol)
   Genes: WP_023366725.1 or WP_023367740.1

Genes: WP_023367742.1, WP_023366725.1, WP_023367740.1, WP_023364747.1, WP_023367259.1, WP_023364863.1, WP_023364867.1, WP_023364861.1, WP_023364869.1, WP_041381522.1, WP_023364865.1, WP_041381817.1